Activation of inflammatory caspases

Organism: Danio rerio
Source: Reactome R-DRE-9686114

Inferred computationally, by protein orthology, from the curated human pathway; names of forms and residue numbers follow that pathway's proteins.

PMID: 24031018, 33692549, 27339137, 25964352, 16893518, 27418190, 27383986, 27281216, 38837391, 29177860, 15498465, 26508369, 30154447, 26174085, 25119034, 26375259, 26750439, 12620239, 37993712, 23887873, 26375003, 32152420, 35080918, 22002608, 37993714, 36776855, 38103201, 16317003, 10986288, 26173988, 38106412, 31690840

Part of: Innate Immune System
Child pathways:
- CASP4-mediated substrate cleavage
- CASP4 inflammasome assembly
- CASP5-mediated substrate cleavage
- CASP5 inflammasome assembly

Genes (sub-pathways included) (5): caspa, caspb, caspbl, il1fma, serpinb1